EMBL GEMs Sunxiuqinia dokdonensis DH1: Membrane Metabolism
Organism: Sunxiuqinia dokdonensis DH1
9 reactions.
The model file names no subsystems; reactions are grouped by the subsystem or pathway that their identifiers have in BiGG, VMH, KEGG or MetaCyc, so a group may be only a fragment of its pathway.

1. FASm220
   3 H+ + (S)-Methylmalonyl-CoA + 2 Nicotinamide adenine dinucleotide phosphate - reduced + Arachidic acid → CO2 + Coenzyme A + H2O + 2 Nicotinamide adenine dinucleotide phosphate + Methyl behenic acid  (cytosol)

2. FASm240
   3 H+ + (S)-Methylmalonyl-CoA + 2 Nicotinamide adenine dinucleotide phosphate - reduced + Methyl behenic acid → CO2 + Coenzyme A + H2O + 2 Nicotinamide adenine dinucleotide phosphate + Dimethyl lignoceric acid  (cytosol)

3. FASm260
   3 H+ + (S)-Methylmalonyl-CoA + 2 Nicotinamide adenine dinucleotide phosphate - reduced + Dimethyl lignoceric acid → CO2 + Coenzyme A + H2O + 2 Nicotinamide adenine dinucleotide phosphate + Tri-methyl hexacosanoate  (cytosol)

4. FASm280
   3 H+ + (S)-Methylmalonyl-CoA + 2 Nicotinamide adenine dinucleotide phosphate - reduced + Tri-methyl hexacosanoate → CO2 + Coenzyme A + H2O + 2 Nicotinamide adenine dinucleotide phosphate + Tetra-methyl octacosanoate  (cytosol)

5. PDIMAS
   2 H+ + 2 Tetra-methyl octacosanoate + Phthiocerol A → 2 H2O + Phthiocerol dimycocerosate A (Mtb)  (cytosol)

6. PREPTHS
   14 H+ + 2 Malonyl-CoA + 2 (S)-Methylmalonyl-CoA + 10 Nicotinamide adenine dinucleotide phosphate - reduced + Eicosanoyl-ACP (n-C20:0) → 2 CO2 + 4 Coenzyme A + 5 H2O + 10 Nicotinamide adenine dinucleotide phosphate + Phthiocerol precursor bound ACP  (cytosol)

7. PREPHACPH
   H2O + Phthiocerol precursor bound ACP → Acyl carrier protein + H+ + Phthiocerol precursor  (cytosol)

8. PHTHDLS
   H+ + Phthiocerol precursor → CO2 + Phthiodolone  (cytosol)

9. PHTHS
   S-Adenosyl-L-methionine + Nicotinamide adenine dinucleotide phosphate - reduced + Phthiodolone → S-Adenosyl-L-homocysteine + Nicotinamide adenine dinucleotide phosphate + Phthiocerol A  (cytosol)